One subsystem of EMBL GEMs Corynebacterium oculi NML 130210, a genome-scale metabolic model of Corynebacterium oculi NML 130210: 3 reactions and 3 genes.
The model file names no subsystems; reactions are grouped by the subsystem or pathway that their identifiers have in BiGG, VMH, KEGG or MetaCyc, so a group may be only a fragment of its pathway.

1. Glutamine synthetase, EC 6.3.1.2
   ATP + L-Glutamate + Ammonium → ADP + L-Glutamine + H+ + Phosphate  (cytosol)

2. Glutaminase, EC 6.3.5.5
   L-Glutamine + H2O → L-Glutamate + Ammonium  (cytosol)
   Genes: WP_055121977.1 or WP_069723620.1

3. Glutamate dehydrogenase (NADP), EC 1.4.1.4
   L-Glutamate + H2O + NADP+ ⇌ 2-Oxoglutarate + H+ + NADPH + Ammonium  (cytosol)
   Genes: WP_055121636.1

Subsystem: Glutamate metabolism